Protein modification > glycosylation > N-linked glycosylation > dolichol-phosphate biosynthesis > cis-prenyltransferase (LEW1)
Erigeron canadensis, MapMan bin assignment (PLAZA 5.0)

Identifier: 18.1.1.1.3
Parent bin: Protein modification > glycosylation > N-linked glycosylation > dolichol-phosphate biosynthesis

Genes assigned to this bin (2):
- ECA240G2790
- ECA234G4136
